Organism: Syntrophus aciditrophicus SB. Proteins placed by automatic annotation (unreviewed entries).

Member: UDP-glucose 4-epimerase (EC 5.1.3.2). Genes: SYN_01125 (Q2LPU1)
  UDP-alpha-D-glucose = UDP-alpha-D-galactose [RHEA:22168]

Pathway: galactose metabolism (carbohydrate metabolism) in Syntrophus aciditrophicus SB.
